Photosynthesis > photophosphorylation > linear electron flow > ferredoxin-NADP reductase (FNR) activity > FNR membrane-tethering > FNR-recruitment protein (TROL)
Physcomitrium patens, MapMan bin assignment (MapMan store resource 542)

Identifier: 1.1.5.2.2.1
Parent bin: Photosynthesis > photophosphorylation > linear electron flow > ferredoxin-NADP reductase (FNR) activity > FNR membrane-tethering

Genes assigned to this bin (3):
- pp3c10_10490v3.1
- pp3c14_24370v3.1
- pp3c20_13120v3.1
